Organism: Oryza sativa ssp. indica
Source: MapMan bin assignment (PLAZA 5.0)

Genes assigned to this bin (2):
- OsR498G0409241000.01
- OsR498G0815484900.01

MapMan bin: Cell wall organisation > cellulose > cellulose synthase complex (CSC) > CSC trafficking > regulatory protein (SHOU4)
Identifier: 21.1.1.3.1
Parent bin: Cell wall organisation > cellulose > cellulose synthase complex (CSC) > CSC trafficking
